A KEGG organism pathway
Organism: Halorhodospira halochloris (Prokaryotes > Bacteria > other Gammaproteobacteria > Halorhodospira)
Genes are placed on KEGG's reference pathway by orthology. The organism may not use every step.

## Reactions
* Nitrogen => Ammonia. 16 ATP + Nitrogen + 8 Reduced ferredoxin + 8 H+ + 16 H2O <=> 16 Orthophosphate + 16 ADP + 8 Oxidized ferredoxin + 2 Ammonia + Hydrogen (R05185, EC 1.18.6.1). Catalysed by nitrogenase molybdenum-iron protein alpha chain: nifD (HH1059_12180); nitrogenase iron protein NifH: nifH (HH1059_12170); nitrogenase molybdenum-iron protein beta chain: nifK (HH1059_12190).
* Ammonia => L-Glutamine. ATP + L-Glutamate + Ammonia <=> ADP + Orthophosphate + L-Glutamine (R00253, EC 6.3.1.2). Catalysed by glutamine synthetase: glnA_1 (HH1059_00110), glnA_2 (HH1059_06570).
* L-Glutamate <=> Ammonia. L-Glutamate + NADP+ + H2O <=> 2-Oxoglutarate + Ammonia + NADPH + H+ (R00248, EC 1.4.1.13, 1.4.1.4). Catalysed by glutamate dehydrogenase (NADP+): gdhA (HH1059_12280); glutamate synthase (NADPH) large chain: gltB (HH1059_07930); glutamate synthase (NADPH) small chain: gltD (HH1059_07920).
* L-Glutamine => L-Glutamate. 2 L-Glutamate + NADP+ <=> L-Glutamine + 2-Oxoglutarate + NADPH + H+ (R00114, EC 1.4.1.13). Catalysed by glutamate synthase (NADPH) large chain: gltB; glutamate synthase (NADPH) small chain: gltD.
* CO2 => HCO3-. HCO3- + H+ <=> CO2 + H2O (R10092, EC 4.2.1.1). Catalysed by carbonic anhydrase: cynT (HH1059_14910).

The pathway described above: Nitrogen metabolism - Halorhodospira halochloris
KEGG pathway hhk00910
Class: Metabolism > Energy metabolism

## Modules complete in this genome
* Nitrogen fixation, nitrogen => ammonia (M00175)
